1-deoxy-D-xylulose 5-phosphate biosynthesis in Achromobacter pulmonis

Class: Metabolic intermediate biosynthesis. Proteins placed by automatic annotation (unreviewed entries).

Sub-pathway: 1-deoxy-D-xylulose 5-phosphate from D-glyceraldehyde 3-phosphate and pyruvate
Step 1 of 1: 1-deoxy-D-xylulose-5-phosphate synthase (EC 2.2.1.7). Genes: dxs (C1I89_23090, A0A2N8KE32), dxs_1 (LMG26788_02305, A0A6S7D132)
  D-glyceraldehyde 3-phosphate + pyruvate + H(+) = 1-deoxy-D-xylulose 5-phosphate + CO2 [RHEA:12605]
